Organism: Cellvibrio japonicus Ueda107. Proteins placed by automatic annotation (unreviewed entries).

Member: tRNA (guanine(46)-N(7))-methyltransferase (EC 2.1.1.33). Genes: trmB (CJA_3495, B3PG41)
  guanosine(46) in tRNA + S-adenosyl-L-methionine = N(7)-methylguanosine(46) in tRNA + S-adenosyl-L-homocysteine [RHEA:42708]

Pathway: N(7)-methylguanine-tRNA biosynthesis (trna modification) in Cellvibrio japonicus Ueda107.
